Pathway: Alanine, aspartate and glutamate metabolism - Ureibacillus thermophilus
KEGG pathway uth00250
Organism: Ureibacillus thermophilus (Prokaryotes > Bacteria > Bacilli > Ureibacillus)
Derived from the reference map by orthology, which does not show that the pathway is active here.
Class: Metabolism > Amino acid metabolism

[Reactions]
- L-Glutamate <=> Ammonia + 2-Oxoglutarate. L-Glutamate + NAD+ + H2O <=> 2-Oxoglutarate + Ammonia + NADH + H+ (R00243, EC 1.4.1.2). Catalysed by glutamate dehydrogenase: DKZ56_00035.
- L-Glutamate <=> Ammonia + 2-Oxoglutarate. L-Glutamate + NADP+ + H2O <=> 2-Oxoglutarate + Ammonia + NADPH + H+ (R00248, EC 1.4.1.13, 1.4.1.4). Catalysed by glutamate dehydrogenase (NADP+): DKZ56_08495; glutamate synthase (NADPH) large chain: gltB (DKZ56_10980); glutamate synthase (NADPH) small chain: DKZ56_10975.
- L-Glutamine + 2-Oxoglutarate => L-Glutamate. 2 L-Glutamate + NADP+ <=> L-Glutamine + 2-Oxoglutarate + NADPH + H+ (R00114, EC 1.4.1.13). Catalysed by glutamate synthase (NADPH) large chain: gltB; glutamate synthase (NADPH) small chain: DKZ56_10975.
- L-Glutamate => L-Glutamine. ATP + L-Glutamate + Ammonia <=> ADP + Orthophosphate + L-Glutamine (R00253, EC 6.3.1.2). Catalysed by glutamine synthetase: glnA (DKZ56_07525), glnA (DKZ56_10960).
- L-Glutamine => Ammonia + L-Glutamate. L-Glutamine + H2O <=> L-Glutamate + Ammonia (R00256, EC 3.5.1.2, 6.3.5.5). Catalysed by carbamoyl-phosphate synthase large subunit: carB (DKZ56_06720); carbamoyl-phosphate synthase small subunit: carA (DKZ56_06715); phosphoribosylformylglycinamidine synthase subunit PurQ / glutaminase: purQ (DKZ56_00530).
- L-Glutamine => Carbamoyl phosphate. 2 ATP + L-Glutamine + HCO3- + H2O <=> 2 ADP + Orthophosphate + L-Glutamate + Carbamoyl phosphate (R00575, EC 6.3.5.5). Catalysed by carbamoyl-phosphate synthase large subunit: carB; carbamoyl-phosphate synthase small subunit: carA.
- 2-Oxoglutaramate => 2-Oxoglutarate. 2-Oxoglutaramate + H2O <=> 2-Oxoglutarate + Ammonia (R00269, EC 3.5.1.3). Catalysed by omega-amidase: DKZ56_04300.
- L-Glutamine => D-Glucosamine 6-phosphate. L-Glutamine + D-Fructose 6-phosphate <=> L-Glutamate + D-Glucosamine 6-phosphate (R00768, EC 2.6.1.16). Catalysed by glutamine---fructose-6-phosphate transaminase (isomerizing): glmS (DKZ56_03620).
- L-Glutamine => 5-Phosphoribosylamine. 5-Phosphoribosylamine + Diphosphate + L-Glutamate <=> L-Glutamine + 5-Phospho-alpha-D-ribose 1-diphosphate + H2O (R01072, EC 2.4.2.14). Catalysed by amidophosphoribosyltransferase: DKZ56_00520.
- (S)-1-Pyrroline-5-carboxylate <=> L-Glutamate. (S)-1-Pyrroline-5-carboxylate + NAD+ + 2 H2O <=> L-Glutamate + NADH + H+ (R00707, EC 1.2.1.88). Catalysed by 1-pyrroline-5-carboxylate dehydrogenase: pruA (DKZ56_00040).
- (S)-1-Pyrroline-5-carboxylate <=> L-Glutamate. (S)-1-Pyrroline-5-carboxylate + NADP+ + 2 H2O <=> L-Glutamate + NADPH + H+ (R00708, EC 1.2.1.88). Catalysed by 1-pyrroline-5-carboxylate dehydrogenase: pruA.
- Pyruvate => L-Alanine. L-Alanine + NAD+ + H2O <=> Pyruvate + Ammonia + NADH + H+ (R00396, EC 1.4.1.1). Catalysed by alanine dehydrogenase: ald (DKZ56_11995).
- 2-Oxosuccinamate => Oxaloacetate. 2-Oxosuccinamate + H2O <=> Oxaloacetate + Ammonia (R00348, EC 3.5.1.3). Catalysed by omega-amidase: DKZ56_04300.
- L-Aspartate <=> Oxaloacetate. L-Aspartate + 2-Oxoglutarate <=> Oxaloacetate + L-Glutamate (R00355, EC 2.6.1.1). Catalysed by aspartate aminotransferase: DKZ56_08390.
- L-Asparagine => L-Aspartate. L-Asparagine + H2O <=> L-Aspartate + Ammonia (R00485, EC 3.5.1.1). Catalysed by L-asparaginase: DKZ56_14415.
- L-Aspartate => Fumarate. L-Aspartate <=> Fumarate + Ammonia (R00490, EC 4.3.1.1). Catalysed by aspartate ammonia-lyase: aspA (DKZ56_08775).
- L-Aspartate <=> D-Aspartate (R00491, EC 5.1.1.13). Catalysed by aspartate racemase: DKZ56_14950.
- L-Aspartate <=> L-Asparagine. ATP + L-Aspartate + L-Glutamine + H2O <=> AMP + Diphosphate + L-Asparagine + L-Glutamate (R00578, EC 6.3.5.4). Catalysed by asparagine synthase (glutamine-hydrolysing): asnB (DKZ56_10990), asnB (DKZ56_12275).
- L-Aspartate => N6-(1,2-Dicarboxyethyl)-AMP. GTP + IMP + L-Aspartate <=> GDP + Orthophosphate + N6-(1,2-Dicarboxyethyl)-AMP (R01135, EC 6.3.4.4). Catalysed by adenylosuccinate synthase: DKZ56_02495.
- N6-(1,2-Dicarboxyethyl)-AMP => Fumarate. N6-(1,2-Dicarboxyethyl)-AMP <=> Fumarate + AMP (R01083, EC 4.3.2.2). Catalysed by adenylosuccinate lyase: purB (DKZ56_00545).
- L-Aspartate => N-Carbamoyl-L-aspartate. Carbamoyl phosphate + L-Aspartate <=> Orthophosphate + N-Carbamoyl-L-aspartate (R01397, EC 2.1.3.2). Catalysed by aspartate carbamoyltransferase catalytic subunit: DKZ56_06705.
- L-Aspartate => N-(L-Arginino)succinate. ATP + L-Citrulline + L-Aspartate <=> AMP + Diphosphate + N-(L-Arginino)succinate (R01954, EC 6.3.4.5). Catalysed by argininosuccinate synthase: DKZ56_09875.
- N-(L-Arginino)succinate => Fumarate. N-(L-Arginino)succinate <=> Fumarate + L-Arginine (R01086, EC 4.3.2.1). Catalysed by argininosuccinate lyase: argH (DKZ56_01720), argH (DKZ56_09880).
